MapMan bin: RNA biosynthesis > DNA-dependent RNA polymerase (Pol) complexes > Pol I-V shared regulatory components > subunit 10
Species: Magnolia biondii
Database: MapMan bin assignment (PLAZA 5.0)
Identifier: 15.1.6.8
Parent bin: RNA biosynthesis > DNA-dependent RNA polymerase (Pol) complexes > Pol I-V shared regulatory components

Genes assigned to this bin (6):
- MBI16_g42769_MAGBIO
- MBI10_g21415_MAGBIO
- MBI05_g22037_MAGBIO
- MBI10_g27999_MAGBIO
- MBI16_g09348_MAGBIO
- MBI14_g22904_MAGBIO
